Fatty acid degradation - Acidocella sp. MX-AZ03
KEGG pathway acim00071
Organism: Acidocella sp. MX-AZ03 (Prokaryotes > Bacteria > Alphaproteobacteria > Acidocella)
Derived from the reference map by orthology, which does not show that the pathway is active here.
Class: Metabolism > Lipid metabolism

## Reactions
- trans-Hexadec-2-enoyl-CoA <=> (S)-3-Hydroxyhexadecanoyl-CoA. (S)-3-Hydroxyhexadecanoyl-CoA <=> trans-Hexadec-2-enoyl-CoA + H2O (R04738, EC 4.2.1.17). Catalysed by enoyl-CoA hydratase: GT370_03235.
- 3-Oxopalmitoyl-CoA <=> Tetradecanoyl-CoA + Acetyl-CoA. Tetradecanoyl-CoA + Acetyl-CoA <=> CoA + 3-Oxopalmitoyl-CoA (R03991, EC 2.3.1.16). Catalysed by acetyl-CoA acyltransferase: GT370_03120.
- trans-Tetradec-2-enoyl-CoA <=> (S)-3-Hydroxytetradecanoyl-CoA. (S)-3-Hydroxytetradecanoyl-CoA <=> trans-Tetradec-2-enoyl-CoA + H2O (R04740, EC 4.2.1.17). Catalysed by enoyl-CoA hydratase: GT370_03235.
- 3-Oxotetradecanoyl-CoA <=> Lauroyl-CoA + Acetyl-CoA. Lauroyl-CoA + Acetyl-CoA <=> CoA + 3-Oxotetradecanoyl-CoA (R03858, EC 2.3.1.16). Catalysed by acetyl-CoA acyltransferase: GT370_03120.
- 2-trans-Dodecenoyl-CoA <=> (S)-3-Hydroxydodecanoyl-CoA. (S)-3-Hydroxydodecanoyl-CoA <=> 2-trans-Dodecenoyl-CoA + H2O (R04170, EC 4.2.1.17). Catalysed by enoyl-CoA hydratase: GT370_03235.
- 3-Oxododecanoyl-CoA <=> Decanoyl-CoA + Acetyl-CoA. Decanoyl-CoA + Acetyl-CoA <=> CoA + 3-Oxododecanoyl-CoA (R04742, EC 2.3.1.16). Catalysed by acetyl-CoA acyltransferase: GT370_03120.
- trans-Dec-2-enoyl-CoA <=> (S)-Hydroxydecanoyl-CoA. (S)-Hydroxydecanoyl-CoA <=> trans-Dec-2-enoyl-CoA + H2O (R04744, EC 4.2.1.17). Catalysed by enoyl-CoA hydratase: GT370_03235.
- 3-Oxodecanoyl-CoA <=> Octanoyl-CoA + Acetyl-CoA. Octanoyl-CoA + Acetyl-CoA <=> CoA + 3-Oxodecanoyl-CoA (R03778, EC 2.3.1.16). Catalysed by acetyl-CoA acyltransferase: GT370_03120.
- trans-Oct-2-enoyl-CoA <=> (S)-3-Hydroxyoctanoyl-CoA. (S)-3-Hydroxyoctanoyl-CoA <=> trans-Oct-2-enoyl-CoA + H2O (R04746, EC 4.2.1.17). Catalysed by enoyl-CoA hydratase: GT370_03235.
- 3-Oxooctanoyl-CoA <=> Hexanoyl-CoA + Acetyl-CoA. Hexanoyl-CoA + Acetyl-CoA <=> CoA + 3-Oxooctanoyl-CoA (R04747, EC 2.3.1.16). Catalysed by acetyl-CoA acyltransferase: GT370_03120.
- trans-Hex-2-enoyl-CoA <=> (S)-Hydroxyhexanoyl-CoA. (S)-Hydroxyhexanoyl-CoA <=> trans-Hex-2-enoyl-CoA + H2O (R04749, EC 4.2.1.17). Catalysed by enoyl-CoA hydratase: GT370_03235.
- 3-Oxohexanoyl-CoA <=> Butanoyl-CoA + Acetyl-CoA. Acetyl-CoA + Butanoyl-CoA <=> CoA + 3-Oxohexanoyl-CoA (R01177, EC 2.3.1.16, 2.3.1.9). Catalysed by acetyl-CoA C-acetyltransferase: GT370_19835; acetyl-CoA acyltransferase: GT370_03120.
- Crotonoyl-CoA <=> (S)-3-Hydroxybutanoyl-CoA. (S)-3-Hydroxybutanoyl-CoA <=> Crotonoyl-CoA + H2O (R03026, EC 4.2.1.17). Catalysed by enoyl-CoA hydratase: GT370_03235.
- Acetoacetyl-CoA <=> Acetyl-CoA. 2 Acetyl-CoA <=> CoA + Acetoacetyl-CoA (R00238, EC 2.3.1.16, 2.3.1.9). Catalysed by acetyl-CoA C-acetyltransferase: GT370_19835; acetyl-CoA acyltransferase: GT370_03120.
- Glutaryl-CoA => Crotonoyl-CoA. Glutaryl-CoA + FAD <=> FADH2 + Crotonoyl-CoA + CO2 (R02487, EC 1.3.8.6). Catalysed by glutaryl-CoA dehydrogenase: GT370_09340.
- Primary alcohol <=> Aldehyde. Primary alcohol + NAD+ <=> Aldehyde + NADH + H+ (R00623, EC 1.1.1.1). Catalysed by S-(hydroxymethyl)glutathione dehydrogenase / alcohol dehydrogenase: GT370_19870; alcohol dehydrogenase, propanol-preferring: adhP (GT370_19705).
- Aldehyde <=> Fatty acid. Aldehyde + NAD+ + H2O <=> Fatty acid + NADH + H+ (R00631, EC 1.2.1.3). Catalysed by aldehyde dehydrogenase (NAD+): GT370_10775, GT370_20390.
